External stimuli response > pathogen > defense mechanisms > WRKY33-dependent plant immunity > WRKY33-activating protein (SIB)
Tarenaya hassleriana, MapMan bin assignment (PLAZA 5.0)

Identifier: 26.9.3.3.2
Parent bin: External stimuli response > pathogen > defense mechanisms > WRKY33-dependent plant immunity

Genes assigned to this bin (5):
- THA.LOC104824399
- THA.LOC104803260
- THA.LOC104820144
- THA.LOC104816020
- THA.LOC109116532
